# Glutathione metabolism - Rhizobium oryzihabitans
KEGG pathway roy00480
Organism: Rhizobium oryzihabitans (Prokaryotes > Bacteria > Alphaproteobacteria > Rhizobium)
Derived from the reference map by orthology, which does not show that the pathway is active here.
Class: Metabolism > Metabolism of other amino acids

## Glutathione biosynthesis, glutamate => glutathione (module M00118, complete in this genome)
Step 1: L-Glutamate => gamma-L-Glutamyl-L-cysteine. ATP + L-Glutamate + L-Cysteine <=> ADP + Orthophosphate + gamma-L-Glutamyl-L-cysteine (R00894, EC 6.3.2.2). Catalysed by glutamate---cysteine ligase: G3A56_07825.
Step 2: gamma-L-Glutamyl-L-cysteine => Glutathione. ATP + gamma-L-Glutamyl-L-cysteine + Glycine <=> ADP + Orthophosphate + Glutathione (R00497, EC 6.3.2.3). Catalysed by glutathione synthase: gshB (G3A56_09910), G3A56_22905.

## Further reactions
* 5-Oxoproline => L-Glutamate. ATP + 5-Oxoproline + 2 H2O <=> ADP + Orthophosphate + L-Glutamate (R00251, EC 3.5.2.9). Catalysed by 5-oxoprolinase (ATP-hydrolysing) subunit A: G3A56_21335, G3A56_21555; 5-oxoprolinase (ATP-hydrolysing) subunit C: G3A56_21330.
* NADPH + Glutathione disulfide => NADP+ + Glutathione. 2 Glutathione + NADP+ <=> Glutathione disulfide + NADPH + H+ (R00115, EC 1.8.1.7). Catalysed by glutathione reductase (NADPH): gor (G3A56_03080).
* Glutathione => Cys-Gly + L-Glutamate. Glutathione + H2O <=> Cys-Gly + L-Glutamate (R00494, EC 3.4.19.13). Catalysed by gamma-glutamyltranspeptidase / glutathione hydrolase: G3A56_25400.
* Cys-Gly => Glycine + L-Cysteine. Cys-Gly + H2O <=> L-Cysteine + Glycine (R00899, EC 3.4.11.1, 3.4.11.2). Catalysed by leucyl aminopeptidase: G3A56_05285, G3A56_10440; aminopeptidase N: pepN (G3A56_05890).
* Glutathione + L-Amino acid => (5-L-Glutamyl)-L-amino acid + Cys-Gly. Glutathione + L-Amino acid <=> Cys-Gly + (5-L-Glutamyl)-L-amino acid (R01262, EC 2.3.2.2). Catalysed by gamma-glutamyltranspeptidase / glutathione hydrolase: G3A56_25400.
* RX + Glutathione => R-S-Glutathione. RX + Glutathione <=> Halide + R-S-Glutathione (R03522, EC 2.5.1.18). Catalysed by glutathione S-transferase: G3A56_00710, G3A56_03685, G3A56_03970, G3A56_05175, G3A56_06625, G3A56_06630, G3A56_09990.
* R-S-Glutathione => R-S-Cysteinylglycine + L-Glutamate. R-S-Glutathione + H2O <=> R-S-Cysteinylglycine + L-Glutamate (R03916, EC 2.3.2.2). Catalysed by gamma-glutamyltranspeptidase / glutathione hydrolase: G3A56_25400.
* R-S-Cysteinylglycine => S-Substituted L-cysteine + Glycine. R-S-Cysteinylglycine + H2O <=> S-Substituted L-cysteine + Glycine (R04951, EC 3.4.11.1, 3.4.11.2). Catalysed by leucyl aminopeptidase: G3A56_05285, G3A56_10440; aminopeptidase N: pepN.
* Glutathione <=> Cys-Gly + 5-Oxoproline (R11861, EC 4.3.2.7). Catalysed by glutathione-specific gamma-glutamylcyclotransferase: G3A56_19830.
* Glutathione => Glutathione disulfide. 2 Glutathione + ROOH <=> Glutathione disulfide + H2O + ROH (R12578, EC 1.11.1.27). Catalysed by glutaredoxin/glutathione-dependent peroxiredoxin: G3A56_06925.
* NADP+ => NADPH. Isocitrate + NADP+ <=> 2-Oxoglutarate + CO2 + NADPH + H+ (R00267, EC 1.1.1.42). Catalysed by isocitrate dehydrogenase: G3A56_00725.
* NADP+ => NADPH. 6-Phospho-D-gluconate + NADP+ <=> D-Ribulose 5-phosphate + CO2 + NADPH + H+ (R01528, EC 1.1.1.44). Catalysed by 6-phosphogluconate dehydrogenase: gndA (G3A56_03430).
* NADP+ => NADPH. beta-D-Glucose 6-phosphate + NADP+ <=> D-Glucono-1,5-lactone 6-phosphate + NADPH + H+ (R02736, EC 1.1.1.363, 1.1.1.49). Catalysed by glucose-6-phosphate 1-dehydrogenase: zwf (G3A56_08085).
* L-Ornithine => Putrescine. L-Ornithine <=> Putrescine + CO2 (R00670, EC 4.1.1.17). Catalysed by ornithine decarboxylase: G3A56_17695, speC (G3A56_27190).

## Modules complete in this genome
* Glutathione biosynthesis, glutamate => glutathione (M00118)
